# Ether lipid metabolism - Myxocyprinus asiaticus (Chinese sucker)
KEGG pathway masi00565
Organism: Myxocyprinus asiaticus (Chinese sucker) (Eukaryotes > Animals > Fishes > Cypriniformes)
Derived from the reference map by orthology, which does not show that the pathway is active here.
Class: Metabolism > Lipid metabolism

[Sulfoglycolipids biosynthesis, ceramide/1-alkyl-2-acylglycerol => sulfatide/seminolipid (module M00067, complete in this genome)]
(1) N-Acylsphingosine => Galactosylceramide. UDP-alpha-D-galactose + N-Acylsphingosine <=> UDP + Galactosylceramide (R01500, EC 2.4.1.47). Catalysed by ceramide galactosyltransferase: 127444375, 127444494.
(2) Galactosylceramide => Sulfatide. 3'-Phosphoadenylyl sulfate + Galactosylceramide <=> Adenosine 3',5'-bisphosphate + Sulfatide (R04017, EC 2.8.2.11). Catalysed by galactosylceramide sulfotransferase: gal3st1b (127433329), 127439679, 127451671.
(3) New starting compound: 1-Alkyl-2-acylglycerol => Galactosyl-1-alkyl-2-acylglycerol. 1-Alkyl-2-acylglycerol + UDP-alpha-D-galactose <=> Galactosyl-1-alkyl-2-acylglycerol + UDP (R10804, EC 2.4.1.47). Catalysed by ceramide galactosyltransferase: 127444375, 127444494.
(4) Galactosyl-1-alkyl-2-acylglycerol => Seminolipid. 3'-Phosphoadenylyl sulfate + Galactosyl-1-alkyl-2-acylglycerol <=> Adenosine 3',5'-bisphosphate + Seminolipid (R10805, EC 2.8.2.11). Catalysed by galactosylceramide sulfotransferase: gal3st1b, 127439679, 127451671.

[Further reactions]
- 1-(1-Alkenyl)-sn-glycero-3-phosphocholine => sn-Glycero-3-phosphocholine. 1-(1-Alkenyl)-sn-glycero-3-phosphocholine + H2O <=> Aldehyde + sn-Glycero-3-phosphocholine (R02745, EC 3.3.2.2). Catalysed by alkenylglycerophosphocholine hydrolase: 127436128, 127437093, 127450510, 127451608.
- sn-Glycero-3-phosphoethanolamine => 1-(1-Alkenyl)-sn-glycero-3-phosphoethanolamine. 1-(1-Alkenyl)-sn-glycero-3-phosphoethanolamine + H2O <=> Aldehyde + sn-Glycero-3-phosphoethanolamine (R03415, EC 3.3.2.2). Catalysed by alkenylglycerophosphocholine hydrolase: 127436128, 127437093, 127450510, 127451608.
- 1-(1-Alkenyl)-sn-glycero-3-phosphoethanolamine => O-1-Alk-1-enyl-2-acyl-sn-glycero-3-phosphoethanolamine. Acyl-CoA + 1-(1-Alkenyl)-sn-glycero-3-phosphoethanolamine <=> CoA + O-1-Alk-1-enyl-2-acyl-sn-glycero-3-phosphoethanolamine (R04413, EC 2.3.1.121). Catalysed by lysophospholipid acyltransferase: 127410576, 127447786.
- O-1-Alk-1-enyl-2-acyl-sn-glycero-3-phosphoethanolamine => 1-(1-Alkenyl)-sn-glycero-3-phosphoethanolamine. O-1-Alk-1-enyl-2-acyl-sn-glycero-3-phosphoethanolamine + H2O <=> 1-(1-Alkenyl)-sn-glycero-3-phosphoethanolamine + Carboxylate (R07379, EC 3.1.1.4). Catalysed by secretory phospholipase A2: pla2g12b (127412510), 127413943, 127422072, pla2g1b (127424161), pla2g12a (127427918), 127429692, 127432792, pla2g3 (127433706), 127434025, 127450619, pla2g10 (127451605); phospholipase B1, membrane-associated: 127410080, 127411554, si:dkey-177p2.18 (127416194), plb1 (127454956); cytosolic phospholipase A2: 127410837, 127440557, 127441984, pla2g4f.2 (127455564), pla2g4ab (127456662); calcium-independent phospholipase A2: 127438355, pla2g6 (127438939); HRAS-like suppressor 3: 127412626, 127418411, 127418412.
- 1-(1-Alkenyl)-sn-glycero-3-phosphoethanolamine => 1-(1-Alkenyl)-sn-glycero-3-phosphate. 1-(1-Alkenyl)-sn-glycero-3-phosphoethanolamine + H2O <=> 1-(1-Alkenyl)-sn-glycero-3-phosphate + Ethanolamine (R07388, EC 3.1.4.39). Catalysed by ectonucleotide pyrophosphatase/phosphodiesterase family member 2: enpp2l (127421221), enpp2 (127454285); lysophospholipase D: 127422348, 127422803, gdpd3b (127427428), 127429706, 127450556, 127452280.
- O-1-Alk-1-enyl-2-acyl-sn-glycero-3-phosphoethanolamine <=> 1-Alkenyl-2-acylglycerol. O-1-Alk-1-enyl-2-acyl-sn-glycero-3-phosphoethanolamine + CMP <=> 1-Alkenyl-2-acylglycerol + CDP-ethanolamine (R07384, EC 2.7.8.1). Catalysed by ethanolaminephosphotransferase: selenoi (127420350); choline/ethanolamine phosphotransferase: 127415159, 127423711, 127438392, 127439143.
- O-1-Alk-1-enyl-2-acyl-sn-glycero-3-phosphoethanolamine => 2-Acyl-1-(1-alkenyl)-sn-glycero-3-phosphate. O-1-Alk-1-enyl-2-acyl-sn-glycero-3-phosphoethanolamine + H2O <=> 2-Acyl-1-(1-alkenyl)-sn-glycero-3-phosphate + Ethanolamine (R07385, EC 3.1.4.4). Catalysed by phospholipase D1/2: 127429462, 127431609, 127434487, 127435235, 127441517, 127442286, 127447167; phospholipase D3/4: 127410711, 127416605, 127456182.
- 1-Alkyl-2-acetyl-sn-glycerol => 2-Acetyl-1-alkyl-sn-glycero-3-phosphocholine. CDP-choline + 1-Alkyl-2-acetyl-sn-glycerol <=> CMP + 2-Acetyl-1-alkyl-sn-glycero-3-phosphocholine (R04321, EC 2.7.8.2). Catalysed by diacylglycerol cholinephosphotransferase: 127435140, 127436884; choline/ethanolamine phosphotransferase: 127415159, 127423711, 127438392, 127439143.
- 2-Acetyl-1-alkyl-sn-glycero-3-phosphocholine => 1-Organyl-2-lyso-sn-glycero-3-phosphocholine. 2-Acetyl-1-alkyl-sn-glycero-3-phosphocholine + H2O <=> 1-Organyl-2-lyso-sn-glycero-3-phosphocholine + Acetate (R04452, EC 3.1.1.47). Catalysed by platelet-activating factor acetylhydrolase: 127409772, 127415720; platelet-activating factor acetylhydrolase IB subunit alpha: 127422034, 127428904, 127430281, 127430723; platelet-activating factor acetylhydrolase IB subunit beta/gamma: 127421841, pafah1b2 (127429888), 127435153, 127452758, 127453970.
- 1-Organyl-2-lyso-sn-glycero-3-phosphocholine => 2-Acetyl-1-alkyl-sn-glycero-3-phosphocholine. Acetyl-CoA + 1-Organyl-2-lyso-sn-glycero-3-phosphocholine <=> CoA + 2-Acetyl-1-alkyl-sn-glycero-3-phosphocholine (R03437, EC 2.3.1.67). Catalysed by lysophosphatidylcholine acyltransferase / lyso-PAF acetyltransferase: lpcat2 (127416008), 127421492, 127425463, 127448486, 127452628, 127454389; lysophospholipid acyltransferase: 127410576, 127447786.
- 1-Organyl-2-lyso-sn-glycero-3-phosphocholine => 1-Radyl-2-acyl-sn-glycero-3-phosphocholine. Acyl-CoA + 1-Organyl-2-lyso-sn-glycero-3-phosphocholine <=> CoA + 1-Radyl-2-acyl-sn-glycero-3-phosphocholine (R03438, EC 2.3.1.23). Catalysed by lysophosphatidylcholine acyltransferase / lyso-PAF acetyltransferase: lpcat2, 127421492, 127425463, 127448486, 127452628, 127454389.
- 1-Radyl-2-acyl-sn-glycero-3-phosphocholine => 1-Organyl-2-lyso-sn-glycero-3-phosphocholine. 1-Radyl-2-acyl-sn-glycero-3-phosphocholine + H2O <=> 1-Organyl-2-lyso-sn-glycero-3-phosphocholine + Carboxylate (R07387, EC 3.1.1.4). Catalysed by secretory phospholipase A2: pla2g12b, 127413943, 127422072, pla2g1b, pla2g12a, 127429692, 127432792, pla2g3, 127434025, 127450619, pla2g10; phospholipase B1, membrane-associated: 127410080, 127411554, si:dkey-177p2.18, plb1; cytosolic phospholipase A2: 127410837, 127440557, 127441984, pla2g4f.2, pla2g4ab; calcium-independent phospholipase A2: 127438355, pla2g6; HRAS-like suppressor 3: 127412626, 127418411, 127418412.
- 2-Acyl-1-alkyl-sn-glycero-3-phosphate => 1-Alkyl-2-acylglycerol. 2-Acyl-1-alkyl-sn-glycero-3-phosphate + H2O <=> 1-Alkyl-2-acylglycerol + Orthophosphate (R04162, EC 3.1.3.4). Catalysed by phospholipid phosphatase: 127410396, 127415931, plpp1b (127423879), plpp1a (127432777), 127433479, 127438576, 127439311, 127440687, 127440860, 127442160, 127450652, 127451647.
- 1-Alkyl-2-acylglycerol => 1-Alkyl-2-acylglycerophosphoethanolamine. CDP-ethanolamine + 1-Alkyl-2-acylglycerol <=> CMP + 1-Alkyl-2-acylglycerophosphoethanolamine (R06364, EC 2.7.8.1). Catalysed by ethanolaminephosphotransferase: selenoi; choline/ethanolamine phosphotransferase: 127415159, 127423711, 127438392, 127439143.
- 1-Alkyl-2-acylglycerophosphoethanolamine => O-1-Alk-1-enyl-2-acyl-sn-glycero-3-phosphoethanolamine. 1-Alkyl-2-acylglycerophosphoethanolamine + 2 Ferrocytochrome b5 + Oxygen + 2 H+ <=> O-1-Alk-1-enyl-2-acyl-sn-glycero-3-phosphoethanolamine + 2 Ferricytochrome b5 + 2 H2O (R04571, EC 1.14.19.77). Catalysed by plasmanylethanolamine desaturase: 127414932, 127417413, 127424263, 127456506.
- 1-Alkyl-2-acylglycerol => 1-Radyl-2-acyl-sn-glycero-3-phosphocholine. 1-Alkyl-2-acylglycerol + CDP-choline <=> 1-Radyl-2-acyl-sn-glycero-3-phosphocholine + CMP (R07389, EC 2.7.8.2). Catalysed by diacylglycerol cholinephosphotransferase: 127435140, 127436884; choline/ethanolamine phosphotransferase: 127415159, 127423711, 127438392, 127439143.
- Acylglycerone phosphate => O-Alkylglycerone phosphate. Acylglycerone phosphate + Long-chain alcohol <=> O-Alkylglycerone phosphate + Long-chain acid anion (R04311, EC 2.5.1.26). Catalysed by alkyldihydroxyacetonephosphate synthase: 127447415, 127448346.

[Modules complete in this genome]
- Sulfoglycolipids biosynthesis, ceramide/1-alkyl-2-acylglycerol => sulfatide/seminolipid (M00067)
